MapMan bin: Amino acid metabolism > biosynthesis > aspartate family > aspartate-derived amino acids > methionine > transsulfuration pathway > cystathionine beta-lyase
Species: Erigeron canadensis
Database: MapMan bin assignment (PLAZA 5.0)
Identifier: 4.1.2.2.6.1.2
Parent bin: Amino acid metabolism > biosynthesis > aspartate family > aspartate-derived amino acids > methionine > transsulfuration pathway

Genes assigned to this bin (1):
- ECA236G4630
